S-adenosylmethioninamine biosynthesis in Fukomys damarensis

Class: Amine and polyamine biosynthesis. Proteins placed by automatic annotation (unreviewed entries).

Sub-pathway: S-adenosylmethioninamine from S-adenosyl-L-methionine
Step 1 of 1: adenosylmethionine decarboxylase (EC 4.1.1.50). Genes: H920_00751 (A0A091E5J4)
  S-adenosyl-L-methionine + H(+) = S-adenosyl 3-(methylsulfanyl)propylamine + CO2 [RHEA:15981]
